Tumor necrosis factor receptor superfamily, member 1A

Organism: Mus musculus

Regulation:
Tumor necrosis factor activates (+) Tumor necrosis factor receptor superfamily, member 1A
Tumor necrosis factor receptor superfamily, member 1A activates (+) Mitogen-activated protein kinase 14

Subunits:
Mitogen-activated protein kinase kinase kinase 1 (Map3k1, UniProt Q9R256), EC 2.7.11.25. Component of a protein kinase signal transduction cascade (PubMed:14500727). Activates the ERK and JNK kinase pathways by phosphorylation of MAP2K1 and MAP2K4 (PubMed:14500727). May phosphorylate the MAPK8/JNK1 kinase (PubMed:17761173). Activates CHUK and IKBKB, the central protein kinases of the NF-kappa-B pathway (PubMed:14500727).
Mitogen-activated protein kinase kinase kinase kinase 2 (Map4k2, UniProt Q61161), EC 2.7.11.1. Serine/threonine-protein kinase which acts as an essential component of the MAP kinase signal transduction pathway. Acts as a MAPK kinase kinase kinase (MAP4K) and is an upstream activator of the stress-activated protein kinase/c-Jun N-terminal kinase (SAP/JNK) signaling pathway and to a lesser extent of the p38 MAPKs signaling pathway. Required for the efficient activation of JNKs by TRAF6-dependent stimuli, including pathogen-associated molecular patterns (PAMPs) such as polyinosine-polycytidine (poly(IC)), lipopolysaccharides (LPS), lipid A, peptidoglycan (PGN),or bacterial flagellin. To a lesser degree, IL-1 and engagement of CD40 also stimulate MAP4K2-mediated JNKs activation. The requirement for MAP4K2/GCK is most pronounced for LPS signaling, and extends to LPS stimulation of c-Jun phosphorylation and induction of IL-8. Enhances MAP3K1 oligomerization, which may relieve N-terminal mediated MAP3K1 autoinhibition and lead to activation following autophosphorylation. Mediates also the SAP/JNK signaling pathway and the p38 MAPKs signaling pathway through activation of the MAP3Ks MAP3K10/MLK2 and MAP3K11/MLK3. May play a role in the regulation of vesicle targeting or fusion.
TRAF family member-associated NF-kappa-B activator (Tank, UniProt Q61178). Adapter protein involved in I-kappa-B-kinase (IKK) regulation which constitutively binds TBK1 and IKBKE playing a role in antiviral innate immunity. Acts as a regulator of TRAF function by maintaining them in a latent state. Blocks TRAF2 binding to LMP1 and inhibits LMP1-mediated NF-kappa-B activation. Negatively regulates NF-kappaB signaling and cell survival upon DNA damage. Plays a role as an adapter to assemble ZC3H12A, USP10 in a deubiquitination complex which plays a negative feedback response to attenuate NF-kappaB activation through the deubiquitination of IKBKG or TRAF6 in response to interleukin-1-beta (IL1B) stimulation or upon DNA damage. Promotes UBP10-induced deubiquitination of TRAF6 in response to DNA damage. May control negatively TRAF2-mediated NF-kappa-B activation signaled by CD40, TNFR1 and TNFR2. Essential for the efficient induction of IRF-dependent transcription following infection with Sendai virus.
TNF receptor-associated factor 2 (Traf2, UniProt O54896), EC 2.3.2.27. Regulates activation of NF-kappa-B and JNK and plays a central role in the regulation of cell survival and apoptosis. Required for normal antibody isotype switching from IgM to IgG. Has E3 ubiquitin-protein ligase activity and promotes 'Lys-63'-linked ubiquitination of target proteins, such as BIRC3, RIPK1 and TICAM1. Is an essential constituent of several E3 ubiquitin-protein ligase complexes, where it promotes the ubiquitination of target proteins by bringing them into contact with other E3 ubiquitin ligases. Regulates BIRC2 and BIRC3 protein levels by inhibiting their autoubiquitination and subsequent degradation; this does not depend on the TRAF2 RING-type zinc finger domain. Isoform 2 does not seem to mediate activation of NF-kappa-B but inhibits isoform 1 activity. Plays a role in mediating activation of NF-kappa-B by EIF2AK2/PKR. In complex with BIRC2 or BIRC3, promotes ubiquitination of IKBKE.
Tumor necrosis factor receptor type 1-associated DEATH domain protein (Tradd, UniProt Q3U0V2). Adapter molecule for TNFRSF1A/TNFR1 that specifically associates with the cytoplasmic domain of activated TNFRSF1A/TNFR1 mediating its interaction with FADD. Overexpression of TRADD leads to two major TNF-induced responses, apoptosis and activation of NF-kappa-B (By similarity). The nuclear form acts as a tumor suppressor by preventing ubiquitination and degradation of isoform p19ARF/ARF of CDKN2A by TRIP12: acts by interacting with TRIP12, leading to disrupt interaction between TRIP12 and isoform p19ARF/ARF of CDKN2A.
Receptor-interacting serine/threonine-protein kinase 1 (Ripk1, UniProt Q8CD90), EC 2.7.11.1. Serine-threonine kinase which transduces inflammatory and cell-death signals (programmed necrosis) following death receptors ligation, activation of pathogen recognition receptors (PRRs), and DNA damage. Upon activation of TNFR1 by the TNF-alpha family cytokines, TRADD and TRAF2 are recruited to the receptor. Phosphorylates DAB2IP at 'Ser-728' in a TNF-alpha-dependent manner, and thereby activates the MAP3K5-JNK apoptotic cascade. Ubiquitination by TRAF2 via 'Lys-63'-link chains acts as a critical enhancer of communication with downstream signal transducers in the mitogen-activated protein kinase pathway and the NF-kappa-B pathway, which in turn mediate downstream events including the activation of genes encoding inflammatory molecules. Polyubiquitinated protein binds to IKBKG/NEMO, the regulatory subunit of the IKK complex, a critical event for NF-kappa-B activation. Interaction with other cellular RHIM-containing adapters initiates gene activation and cell death. RIPK1 and RIPK3 association, in particular, forms a necrosis-inducing complex (By similarity). Interacts with ARHGEF2 (By similarity).
Death domain-containing protein CRADD (Cradd, UniProt Q9QUN0). Apoptotic adaptor molecule specific for caspase-2 and FASL/TNF receptor-interacting protein RIP. In the presence of RIP and TRADD, CRADD recruits caspase-2 to the TNFR-1 signalling complex (By similarity).
Caspase-2 (Casp2, UniProt Q8K241), EC 3.4.22.55. Involved in the activation cascade of caspases responsible for apoptosis execution. Might function by either activating some proteins required for cell death or inactivating proteins necessary for cell survival. May be important in multistep carcinogenesis.